2-deoxy-D-ribose 1-phosphate degradation in Planococcus glaciei

Class: Carbohydrate degradation. Proteins placed by automatic annotation (unreviewed entries).

Sub-pathway: D-glyceraldehyde 3-phosphate and acetaldehyde from 2-deoxy-alpha-D-ribose 1-phosphate
Step 2 of 2: deoxyribose-phosphate aldolase (EC 4.1.2.4). Genes: deoC (HF394_15145, A0A7H8QCY9)
  2-deoxy-D-ribose 5-phosphate = D-glyceraldehyde 3-phosphate + acetaldehyde [RHEA:12821]
